Organism: Paracoccus sanguinis. Proteins placed by automatic annotation (unreviewed entries).

Member: glycine hydroxymethyltransferase (EC 2.1.2.1); D-alanine 2-hydroxymethyltransferase (EC 2.1.2.7). Genes: glyA (SAMN05444276_102459, A0A1H2XE07)
  (6R)-5,10-methylene-5,6,7,8-tetrahydrofolate + glycine + H2O = (6S)-5,6,7,8-tetrahydrofolate + L-serine [RHEA:15481]
  (6R)-5,10-methylene-5,6,7,8-tetrahydrofolate + D-alanine + H2O = 2-methylserine + (6S)-5,6,7,8-tetrahydrofolate [RHEA:10064]
Member: methylenetetrahydrofolate reductase (NADH) (EC 1.5.1.54); methylenetetrahydrofolate reductase [NAD(P)H] (EC 1.5.1.20). Genes: SAMN05444276_1011191 (A0A1H2U7K1)
  (6S)-5-methyl-5,6,7,8-tetrahydrofolate + NAD(+) = (6R)-5,10-methylene-5,6,7,8-tetrahydrofolate + NADH + H(+) [RHEA:19821]
Member: formate--tetrahydrofolate ligase (EC 6.3.4.3). Genes: fhs (SAMN05444276_10166, A0A1H2QKY7)
  (6S)-5,6,7,8-tetrahydrofolate + formate + ATP = (6R)-10-formyltetrahydrofolate + ADP + phosphate [RHEA:20221]
Member: methylenetetrahydrofolate dehydrogenase (NADP(+)) (EC 1.5.1.5); methenyltetrahydrofolate cyclohydrolase (EC 3.5.4.9). Genes: folD (SAMN05444276_102724, A0A099G059)
  (6R)-5,10-methylene-5,6,7,8-tetrahydrofolate + NADP(+) = (6R)-5,10-methenyltetrahydrofolate + NADPH [RHEA:22812]
  (6R)-5,10-methenyltetrahydrofolate + H2O = (6R)-10-formyltetrahydrofolate + H(+) [RHEA:23700]

Pathway: tetrahydrofolate interconversion (one-carbon metabolism) in Paracoccus sanguinis.
